Organism: Manihot esculenta
Source: CassavaCyc enzyme list, placed on PMN pathways by enzyme name (computationally predicted pathway/genome database)

Reaction steps:
1. a 2,3,4-saturated fatty acid + coenzyme A + ATP => a 2,3,4-saturated fatty acyl CoA + diphosphate + AMP (EC 6.2.1)
   no enzyme is linked to this step in the database
2. a 2,3,4-saturated fatty acyl CoA + dioxygen => a (2E)-2-enoyl-CoA + hydrogen peroxide (EC 1.3.3.6)
   enzyme: acyl-CoA oxidase, encoded by Manes.08G093200, Manes.12G092800, Manes.12G137000, Manes.01G083700, Manes.02G041600
3. a (2E)-2-enoyl-CoA + H2O <=> a 2,3,4-saturated (3S)-3-hydroxyacyl-CoA (EC 4.2.1.17)
   enzyme: enoyl-CoA hydratase, encoded by Manes.03G022900, Manes.16G113900, Manes.03G197400, Manes.06G057881
4. a 2,3,4-saturated (3S)-3-hydroxyacyl-CoA + NAD+ <=> a 2,3,4-saturated 3-oxoacyl-CoA + NADH + H+ (EC 1.1.1.35)
   no enzyme is linked to this step in the database
5. a 2,3,4-saturated 3-oxoacyl-CoA + coenzyme A => a 2,3,4-saturated fatty acyl CoA + acetyl-CoA (EC 2.3.1.16)
   enzyme: Acetyl-CoA C-acyltransferase, encoded by Manes.12G042300, Manes.03G150200

Genes (11): Manes.08G093200, Manes.12G092800, Manes.12G137000, Manes.01G083700, Manes.02G041600, Manes.03G022900, Manes.16G113900, Manes.03G197400, Manes.06G057881, Manes.12G042300, Manes.03G150200

This is the pathway fatty acid β-oxidation II (peroxisome)

Identifier: PWY-5136
Synonyms: fatty acid β-oxidation II (plants)
Pathway class: Fatty Acid Degradation
Part of: superpathway of glyoxylate cycle and fatty acid degradation
Linked pathways: a (2E)-2-enoyl-CoA -> fatty acid β-oxidation III (unsaturated, odd number); a 2,3,4-saturated (3S)-3-hydroxyacyl-CoA -> unsaturated, even numbered fatty acid β-oxidation
Evidence in the reference record: computational

Summary (from the reference record of this pathway):
The major site for fatty acid β-oxidation in animal cells is the mitochondrion. In plant cells, on the other side, the major sites are the peroxisome and glyoxysome (a specialized peroxisome found only in germinating seeds). The mitochondrion is also active, but is most likely reponsible only for degradation of branched-chain fatty acids. Another major difference lies in the structure of the enzymes. In animal mitochondria each enzyme of β-oxidation is a separate soluble protein. In contrast, plant peroxisomes and glyoxysomes contain multifunctional proteins (MFP) that catalyze multiple steps of the pathway. The main biochemical difference between the animal and bacterial β-oxidation pathway (see fatty acid β-oxidation I (generic)) and the plant peroxisomal counterpart lies in the first step, which converts an acyl-CoA to a (2E)-2-enoyl-CoA. In bacteria or animal mitochondria, this reaction is catalyzed by acyl-CoA dehydrogenase. The electrons removed by the oxidation pass through the respiratory chain to oxygen, generating water as the final product. In plant peroxisomes, this reaction is catalyzed by short-chain acyl-CoA oxidase. The electrons pass directly to oxygen and produce hydrogen peroxide, which is immediately cleaved by peroxisomal catalases. It is still debated whether fatty acids are activated to acyl-CoAs prior or after their transportation into peroxisomes. Two peroxisomal acyl-CoA synthetases have been recently identified and characterized from Arabidopsis thaliana [PMID 12366803]. Both enzymes are able to activate the full spectrum of fatty acids naturally found in the seed, and both genes are strongly induced during seed germination. These observations suggest that the two peroxisomal enzymes are involved in the fatty acid β-oxidation pathway.
